Histidine metabolism in Anaeroarcus burkinensis DSM 6283
Subsystem of EMBL GEMs Anaeroarcus burkinensis DSM 6283, a genome-scale metabolic model of Anaeroarcus burkinensis DSM 6283. It holds 10 reactions and 13 genes.
The model file names no subsystems; reactions are grouped by the subsystem or pathway that their identifiers have in BiGG, VMH, KEGG or MetaCyc, so a group may be only a fragment of its pathway.

- Allantoate + H2O ⇌ (-)-Ureidoglycolate + Urea in the cytosol. Allantoate amidinohydrolase  reversible (EC 3.5.3.4), encoded by WP_027937466.1.
- 1-(5-Phosphoribosyl)-5-[(5-phosphoribosylamino)methylideneamino]imidazole-4-carboxamide ⇌ 5-[(5-phospho-1-deoxyribulos-1-ylamino)methylideneamino]-1-(5-phosphoribosyl)imidazole-4-carboxamide in the cytosol. 1-(5-phosphoribosyl)-5-[(5-phosphoribosylamino)methylideneamino)imidazole-4-carboxamide isomerase (EC 5.3.1.16), encoded by WP_027937934.1.
- L-Glutamine + 5-[(5-phospho-1-deoxyribulos-1-ylamino)methylideneamino]-1-(5-phosphoribosyl)imidazole-4-carboxamide → 5-Amino-1-(5-Phospho-D-ribosyl)imidazole-4-carboxamide + D-erythro-1-(Imidazol-4-yl)glycerol 3-phosphate + L-Glutamate + H+ in the cytosol. Imidazole-glycerol-3-phosphate synthase (EC 4.1.3.-), encoded by WP_027937935.1 or (WP_027937933.1 and WP_027937935.1).
- D-erythro-1-(Imidazol-4-yl)glycerol 3-phosphate → H2O + 3-(Imidazol-4-yl)-2-oxopropyl phosphate in the cytosol. Imidazoleglycerol-phosphate dehydratase (EC 4.2.1.19), encoded by WP_027937936.1.
- L-Glutamate + 3-(Imidazol-4-yl)-2-oxopropyl phosphate → 2-Oxoglutarate + L-Histidinol phosphate in the cytosol. Histidinol-phosphate transaminase (EC 2.6.1.9), encoded by WP_026319434.1.
- H2O + L-Histidinol phosphate → L-Histidinol + Phosphate in the cytosol. Histidinol-phosphatase (EC 3.1.3.15), encoded by WP_018702609.1 or WP_027937921.1 or WP_027938614.1.
- H2O + L-Histidinol + 2 Nicotinamide adenine dinucleotide → 3 H+ + L-Histidine + 2 Nicotinamide adenine dinucleotide - reduced in the cytosol. Histidinol dehydrogenase (EC 1.1.1.23), encoded by WP_027937937.1.
- ATP + Alpha-D-Ribose 5-phosphate ⇌ AMP + H+ + 5-Phospho-alpha-D-ribose 1-diphosphate in the cytosol. Phosphoribosylpyrophosphate synthetase (EC 2.7.6.1), encoded by WP_027937027.1.
- ATP + 5-Phospho-alpha-D-ribose 1-diphosphate → Diphosphate + 1-(5-Phosphoribosyl)-ATP in the cytosol. ATP phosphoribosyltransferase (EC 2.4.2.17), encoded by WP_018703003.1.
- H2O + 1-(5-Phosphoribosyl)-ATP → H+ + Diphosphate + 1-(5-Phosphoribosyl)-AMP in the cytosol. Phosphoribosyl-ATP pyrophosphatase (EC 3.6.1.31), encoded by WP_018703010.1.

Genes: WP_027937466.1, WP_018703003.1, WP_027937937.1, WP_018702609.1, WP_027937921.1, WP_027938614.1, WP_026319434.1, WP_027937935.1, WP_027937933.1, WP_027937936.1, WP_018703010.1, WP_027937934.1, WP_027937027.1